GGT6: predicted functional interactions
Reactome functional interaction network. Organism: Homo sapiens.

GGT6 has a predicted functional interaction (classifier score) with GGT5 (0.94), GGT7 (0.94), GGTLC1 (0.91).